Protoporphyrin-IX biosynthesis in Azoarcus olearius

Class: Porphyrin-containing compound metabolism. Proteins placed by automatic annotation (unreviewed entries).

Sub-pathway: coproporphyrinogen-III from 5-aminolevulinate
Step 1 of 4: porphobilinogen synthase (EC 4.2.1.24). Genes: hemB (azo2821, A1K9D2)
  2 5-aminolevulinate = porphobilinogen + 2 H2O + H(+) [RHEA:24064]
Step 2 of 4: hydroxymethylbilane synthase (EC 2.5.1.61). Genes: hemC (azo0993, A1K455)
  4 porphobilinogen + H2O = hydroxymethylbilane + 4 NH4(+) [RHEA:13185]
Step 3 of 4: uroporphyrinogen-III synthase (EC 4.2.1.75). Genes: hemD (azo0994, A1K456)
  hydroxymethylbilane = uroporphyrinogen III + H2O [RHEA:18965]

Sub-pathway: protoporphyrinogen-IX from coproporphyrinogen-III (AdoMet route)
Step 1 of 1: coproporphyrinogen dehydrogenase (EC 1.3.98.3). Genes: hemN (azo1352, A1K564)
  coproporphyrinogen III + 2 S-adenosyl-L-methionine = protoporphyrinogen IX + 2 5'-deoxyadenosine + 2 L-methionine + 2 CO2 [RHEA:15425]

Sub-pathway: protoporphyrinogen-IX from coproporphyrinogen-III (O2 route)
Step 1 of 1: coproporphyrinogen oxidase (EC 1.3.3.3). Genes: hemF (azo2896, A1K9K7)
  coproporphyrinogen III + O2 + 2 H(+) = protoporphyrinogen IX + 2 CO2 + 2 H2O [RHEA:18257]

Sub-pathway: protoporphyrin-IX from protoporphyrinogen-IX
Step 1 of 1. Genes: azo1754 (A1K6B6), azo3494 (A1KBA4)
  protoporphyrinogen IX + 3 A = protoporphyrin IX + 3 AH2 [RHEA:62000]
